Benzoate degradation - Bacillus vallismortis
KEGG pathway bvm00362
Organism: Bacillus vallismortis (Prokaryotes > Bacteria > Bacilli > Bacillus)
Derived from the reference map by orthology, which does not show that the pathway is active here.
Class: Metabolism > Xenobiotics biodegradation and metabolism

Reactions
Catechol => 2-Hydroxymuconate semialdehyde. Catechol + Oxygen <=> 2-Hydroxymuconate semialdehyde (R00816, EC 1.13.11.2). Catalysed by catechol 2,3-dioxygenase: B9C48_04170.
2-Hydroxymuconate <=> gamma-Oxalocrotonate (R03966, EC 5.3.2.6). Catalysed by 4-oxalocrotonate tautomerase: B9C48_17740.
3-Oxoadipyl-CoA => Succinyl-CoA + Acetyl-CoA. Succinyl-CoA + Acetyl-CoA <=> CoA + 3-Oxoadipyl-CoA (R00829, EC 2.3.1.16). Catalysed by acetyl-CoA acyltransferase: B9C48_15290.
2-Carboxy-2,5-dihydro-5-oxofuran-2-acetate <=> 2-Oxo-2,3-dihydrofuran-5-acetate. 2-Carboxy-2,5-dihydro-5-oxofuran-2-acetate <=> 2-Oxo-2,3-dihydrofuran-5-acetate + CO2 (R03470, EC 4.1.1.44). Catalysed by 4-carboxymuconolactone decarboxylase: B9C48_19275.
3-Hydroxypimeloyl-CoA => 3-Oxopimeloyl-CoA. 3-Hydroxypimeloyl-CoA + NAD+ <=> 3-Oxopimeloyl-CoA + NADH + H+ (R05305, EC 1.1.1.35). Catalysed by 3-hydroxyacyl-CoA dehydrogenase: B9C48_15295.
3-Oxopimeloyl-CoA => Glutaryl-CoA. 3-Oxopimeloyl-CoA + CoA <=> Glutaryl-CoA + Acetyl-CoA (R05586, EC 2.3.1.16). Catalysed by acetyl-CoA acyltransferase: B9C48_15290.
Crotonoyl-CoA => (S)-3-Hydroxybutanoyl-CoA. (S)-3-Hydroxybutanoyl-CoA <=> Crotonoyl-CoA + H2O (R03026, EC 4.2.1.17). Catalysed by enoyl-CoA hydratase: B9C48_13090.
(S)-3-Hydroxybutanoyl-CoA => Acetoacetyl-CoA. (S)-3-Hydroxybutanoyl-CoA + NADP+ <=> Acetoacetyl-CoA + NADPH + H+ (R01976, EC 1.1.1.157). Catalysed by 3-hydroxybutyryl-CoA dehydrogenase: B9C48_11415.
Acetoacetyl-CoA => Acetyl-CoA. 2 Acetyl-CoA <=> CoA + Acetoacetyl-CoA (R00238, EC 2.3.1.16, 2.3.1.9). Catalysed by acetyl-CoA C-acetyltransferase: B9C48_05280, B9C48_11420; acetyl-CoA acyltransferase: B9C48_15290.
3-Sulfocatechol => 2-Hydroxymuconate. 3-Sulfocatechol + Oxygen + H2O <=> 2-Hydroxymuconate + Sulfite (R07795, EC 1.13.11.2). Catalysed by catechol 2,3-dioxygenase: B9C48_04170.
